UDP-alpha-D-glucuronate biosynthesis in Ornithinimicrobium avium

Class: Nucleotide-sugar biosynthesis. Proteins placed by automatic annotation (unreviewed entries).

Sub-pathway: UDP-alpha-D-glucuronate from UDP-alpha-D-glucose
Step 1 of 1: UDP-glucose 6-dehydrogenase (EC 1.1.1.22). Genes: DV701_12020 (A0A345NNZ1)
  UDP-alpha-D-glucose + 2 NAD(+) + H2O = UDP-alpha-D-glucuronate + 2 NADH + 3 H(+) [RHEA:23596]
